Organism: Candidatus Ochrobactrum gambitense, genome GCA_023650615.1 (Alphaproteobacteria); 9 of 11 orthologous groups of one pathway present.

- IlvA, Threonine deaminase (COG1171; EC 4.3.1.19): NBV76_02160 (URQ75609.1, 322 aa), NBV76_04125 (URQ75968.1, 418 aa)
  L-threonine = 2-oxobutanoate + NH4(+)
- IlvB, Acetolactate synthase large subunit (COG0028; EC 2.2.1.6): NBV76_00680 (URQ75337.1, 561 aa), NBV76_02145 (URQ75606.1, 607 aa), NBV76_09935 (URQ74842.1, 574 aa)
  2 pyruvate + H(+) = (2S)-2-acetolactate + CO2
- IlvH, Acetolactate synthase small subunit (COG0440; EC 2.2.1.6): NBV76_02150 (URQ75607.1, 190 aa)
  2 pyruvate + H(+) = (2S)-2-acetolactate + CO2
- IlvC, Ketol-acid reductoisomerase (COG0059; EC 1.1.1.86): NBV76_02190 (URQ75614.1, 339 aa)
  (1) (2R)-2,3-dihydroxy-3-methylbutanoate + NADP(+) = (2S)-2-acetolactate + NADPH + H(+). (2) (2R,3R)-2,3-dihydroxy-3-methylpentanoate + NADP(+) = (S)-2-ethyl-2-hydroxy-3-oxobutanoate + NADPH + H(+)
- IlvD, Dihydroxyacid dehydratase (COG0129; EC 4.2.1.9): NBV76_00740 (URQ75348.1, 601 aa), NBV76_08835 (URQ74638.1, 611 aa)
  (2R)-2,3-dihydroxy-3-methylbutanoate = 3-methyl-2-oxobutanoate + H2O
- LeuA, Isopropylmalate synthase (COG0119; EC 2.3.3.13): NBV76_01260 (URQ75445.1, 573 aa), NBV76_05940 (URQ76297.1, 537 aa), NBV76_09155 (URQ74696.1, 287 aa)
  3-methyl-2-oxobutanoate + acetyl-CoA + H2O = (2S)-2-isopropylmalate + CoA + H(+)
- LeuC, 3-isopropylmalate dehydratase large subunit (COG0065; EC 4.2.1.33): NBV76_10430 (URQ74929.1, 469 aa)
  (2R,3S)-3-isopropylmalate = (2S)-2-isopropylmalate
- IlvE, Branched-chain amino acid aminotransferase (COG0115; EC 2.6.1.42): NBV76_00775 (URQ75355.1, 293 aa), NBV76_01485 (URQ75487.1, 296 aa)
  L-leucine + 2-oxoglutarate = 4-methyl-2-oxopentanoate + L-glutamate
- AspB, Alanine aminotransferase (COG0436; EC 2.6.1.2): NBV76_01620 (URQ75513.1, 400 aa), NBV76_02650 (URQ75698.1, 406 aa), NBV76_03355 (URQ75831.1, 387 aa), NBV76_07755 (URQ74432.1, 388 aa), NBV76_09625 (URQ76439.1, 389 aa)
  L-alanine + 2-oxoglutarate = pyruvate + L-glutamate
Not found in this genome: LeuD (COG0066), TyrB (COG1448)

Pathway or system: Isoleucine, leucine, valine biosynthesis.
